Coenzyme metabolism > tetrapyrrol biosynthesis > 5-aminolevulinic acid formation > glutamyl-tRNA reductase
Dioscorea dumetorum, MapMan bin assignment (PLAZA 5.0)

Identifier: 7.12.1.2
Parent bin: Coenzyme metabolism > tetrapyrrol biosynthesis > 5-aminolevulinic acid formation

Genes assigned to this bin (2):
- DDU088G0114
- DDU817G0013
